One subsystem of EMBL GEMs Nostoc piscinale CENA21, a genome-scale metabolic model of Nostoc piscinale CENA21: 9 reactions and 12 genes.
The model file names no subsystems; reactions are grouped by the subsystem or pathway that their identifiers have in BiGG, VMH, KEGG or MetaCyc, so a group may be only a fragment of its pathway.

- L-Aspartate + ATP <-> 4-Phospho-L-aspartate + ADP in the cytosol. Aspartate kinase (EC 2.7.2.4), encoded by WP_062287737.1.
- L-Allo-threonine + Nicotinamide adenine dinucleotide phosphate <-> L-2-Amino-3-oxobutanoate + H+ + Nicotinamide adenine dinucleotide phosphate - reduced in the cytosol. L-allo-threonine dehydrogenase (EC 1.1.1.381), encoded by WP_062290396.1 or WP_062297873.1.
- LL-2,6-Diaminoheptanedioate <-> Meso-2,6-Diaminoheptanedioate in the cytosol. Diaminopimelate epimerase (EC 5.1.1.7), encoded by WP_062288040.1 or WP_062294977.1.
- Meso-2,6-Diaminoheptanedioate + H+ -> CO2 + L-Lysine in the cytosol. Diaminopimelate decarboxylase (EC 4.1.1.20), encoded by WP_062289549.1.
- L-Aspartate 4-semialdehyde + Pyruvate -> 2,3-Dihydrodipicolinate + H+ + 2 H2O in the cytosol. Dihydrodipicolinate synthase, encoded by WP_062293127.1.
- 2,3-Dihydrodipicolinate + H+ + Nicotinamide adenine dinucleotide phosphate - reduced -> Nicotinamide adenine dinucleotide phosphate + 2,3,4,5-Tetrahydrodipicolinate in the cytosol. Dihydrodipicolinate reductase (NADPH) (EC 1.3.1.26), encoded by WP_062295860.1.
- ATP + L-Homoserine -> ADP + H+ + O-Phospho-L-homoserine in the cytosol. Homoserine kinase (EC 2.7.1.39), encoded by WP_062298458.1.
- H2O + O-Phospho-L-homoserine -> Phosphate + L-Threonine in the cytosol. Threonine synthase (EC 4.2.3.1), encoded by WP_062294176.1.
- 2-Oxoglutarate + N-Succinyl-LL-2,6-diaminoheptanedioate <-> L-Glutamate + N-Succinyl-2-L-amino-6-oxoheptanedioate in the cytosol. Succinyldiaminopimelate transaminase (EC 2.6.1.17), encoded by WP_062297096.1 or WP_062298218.1.

Subsystem: Threonine and Lysine Metabolism